One subsystem of Lelliottia_amnigena_S32_bc32__testmultiplegenomes_RAST_fbamodel_SEED_model (TheMEMOLab/SalmonMicrobialGenomeAtlas_SMGA), a genome-scale metabolic model of Lelliottia amnigena: 13 reactions and 19 genes.
The model file names no subsystems; reactions are grouped by the subsystem or pathway that their identifiers have in BiGG, VMH, KEGG or MetaCyc, so a group may be only a fragment of its pathway.

reaction | equation | compartment | EC | gene rule | PMID
ATP alpha D glucose 1 phosphate adenylyltransferase | ATP + Glucose-1-phosphate → PPi + ADPglucose | cytosol_0 | 2.7.7.27 | Lelliottia_amnigena_S32_bc32__testmultiplegenomes.RAST.CDS.3086 or Lelliottia_amnigena_S32_bc32__testmultiplegenomes.RAST.CDS.3087 | -
Trehalose-6-phosphate phosphohydrolase | H2O + Trehalose 6-phosphate → Phosphate + TRHL | cytosol_0 | 3.1.3.12 | Lelliottia_amnigena_S32_bc32__testmultiplegenomes.RAST.CDS.5011 | -
alpha,alpha-Trehalose glucohydrolase | H2O + TRHL ⇌ 2 D-Glucose | cytosol_0 | 3.2.1.28 | Lelliottia_amnigena_S32_bc32__testmultiplegenomes.RAST.CDS.2995 or (Lelliottia_amnigena_S32_bc32__testmultiplegenomes.RAST.CDS.5172 or Lelliottia_amnigena_S32_bc32__testmultiplegenomes.RAST.CDS.2995) | -
Amylomaltase (maltotetraose) | Maltose + Maltotetraose ⇌ D-Glucose + Maltopentaose | cytosol_0 | 2.4.1.25, 2.4.1.8, 3.2.1.20 | Lelliottia_amnigena_S32_bc32__testmultiplegenomes.RAST.CDS.3102 or Lelliottia_amnigena_S32_bc32__testmultiplegenomes.RAST.CDS.3103 | -
Maltose phosphate 1 beta D glucosyltransferase | Phosphate + Maltose ⇌ D-Glucose + beta-D-Glucose 1-phosphate | cytosol_0 | 2.4.1.8 | Lelliottia_amnigena_S32_bc32__testmultiplegenomes.RAST.CDS.3089 or Lelliottia_amnigena_S32_bc32__testmultiplegenomes.RAST.CDS.3090 | -
Amylomaltase (maltopentaose) | Maltose + Maltopentaose ⇌ D-Glucose + Maltohexaose | cytosol_0 | 2.4.1.25, 2.4.1.8, 3.2.1.20 | Lelliottia_amnigena_S32_bc32__testmultiplegenomes.RAST.CDS.3102 or Lelliottia_amnigena_S32_bc32__testmultiplegenomes.RAST.CDS.3103 | -
alpha,alpha-Trehalose-6-phosphate phosphoglucohydrolase | H2O + Trehalose 6-phosphate ⇌ D-Glucose + D-glucose-6-phosphate | cytosol_0 | 3.2.1.122, 3.2.1.93 | Lelliottia_amnigena_S32_bc32__testmultiplegenomes.RAST.CDS.2029 | -
Amylomaltase (maltotriose) | Maltose + Amylotriose ⇌ D-Glucose + Maltotetraose | cytosol_0 | 2.4.1.25, 2.4.1.8, 3.2.1.20 | Lelliottia_amnigena_S32_bc32__testmultiplegenomes.RAST.CDS.3103 or Lelliottia_amnigena_S32_bc32__testmultiplegenomes.RAST.CDS.3102 | -
Maltodextrin glucosidase (maltotriose) | H2O + Amylotriose ⇌ D-Glucose + Maltose | cytosol_0 | 2.4.1.8, 3.2.1.20 | Lelliottia_amnigena_S32_bc32__testmultiplegenomes.RAST.CDS.1524 | -
maltose glucohydrolase | H2O + Maltose → 2 D-Glucose | cytosol_0 | 3.2.1.20 | Lelliottia_amnigena_S32_bc32__testmultiplegenomes.RAST.CDS.1524 or Lelliottia_amnigena_S32_bc32__testmultiplegenomes.RAST.CDS.1007 | -
Sucrose 6-phosphate fructohydrolase | H2O + 6-Phosphosucrose ⇌ D-glucose-6-phosphate + D-Fructose | cytosol_0 | 3.2.1.26 | Lelliottia_amnigena_S32_bc32__testmultiplegenomes.RAST.CDS.5662 | -
Maltose-6'-phosphate 6-phosphoglucohydrolase | H2O + maltose-6-phosphate → D-Glucose + D-glucose-6-phosphate | cytosol_0 | 3.2.1.122 | Lelliottia_amnigena_S32_bc32__testmultiplegenomes.RAST.CDS.2588 or Lelliottia_amnigena_S32_bc32__testmultiplegenomes.RAST.CDS.4277 or Lelliottia_amnigena_S32_bc32__testmultiplegenomes.RAST.CDS.4278 | -
cellobiose glucohydrolase | H2O + CELB → 2 D-Glucose | cytosol_0 | 3.2.1.21, 3.2.1.74 | Lelliottia_amnigena_S32_bc32__testmultiplegenomes.RAST.CDS.4622 or (Lelliottia_amnigena_S32_bc32__testmultiplegenomes.RAST.CDS.3837 or Lelliottia_amnigena_S32_bc32__testmultiplegenomes.RAST.CDS.3836) | -

Subsystem: Starch and sucrose metabolism